Pyruvate oxidation in Aureispira CCB-E

Genome GCF_031326345.1 (Bacteroidota); 3 of 10 orthologous groups present.

- AcoB, Pyruvate/2-oxoglutarate/acetoin dehydrogenase complex, dehydrogenase (E1) component, beta subunit (COG0022; EC 1.2.4.1): QP953_RS01715 (WP_309553762.1, 659 aa), QP953_RS06885 (WP_197043755.1, 327 aa), QP953_RS08525 (WP_052595782.1, 808 aa), QP953_RS15375 (WP_309551644.1, 704 aa)
  N(6)-[(R)-lipoyl]-L-lysyl-[protein] + pyruvate + H(+) = N(6)-[(R)-S(8)-acetyldihydrolipoyl]-L-lysyl-[protein] + CO2
- AceF, Pyruvate/2-oxoglutarate dehydrogenase complex, dihydrolipoamide acyltransferase (E2) component (COG0508; EC 2.3.1.12): QP953_RS03565 (WP_309553987.1, 419 aa), QP953_RS03590 (WP_052598470.1, 442 aa), QP953_RS03915 (WP_309554037.1, 416 aa)
  N(6)-[(R)-dihydrolipoyl]-L-lysyl-[protein] + acetyl-CoA = N(6)-[(R)-S(8)-acetyldihydrolipoyl]-L-lysyl-[protein] + CoA
- AcoA, TPP-dependent pyruvate or acetoin dehydrogenase subunit alpha (COG1071; EC 1.2.4.1): QP953_RS01715 (WP_309553762.1, 659 aa), QP953_RS08525 (WP_052595782.1, 808 aa), QP953_RS15375 (WP_309551644.1, 704 aa), QP953_RS21325 (WP_309552906.1, 337 aa)
  N(6)-[(R)-lipoyl]-L-lysyl-[protein] + pyruvate + H(+) = N(6)-[(R)-S(8)-acetyldihydrolipoyl]-L-lysyl-[protein] + CO2
Not found in this genome: PorA (COG0674), PorB (COG1013), PorG (COG1014), PorD (COG1144), PflD (COG1882), AceE (COG2609), PDC1 (COG3961)
